Organism: Triticum aestivum
Source: MapMan bin assignment (PLAZA 5.0)

Genes assigned to this bin (17):
LOC123041649, LOC123048018, LOC123092651, LOC123097959, LOC123102714, LOC123110877, LOC123119895, LOC123123253, LOC123130719, LOC123134277, LOC123141570, LOC123148968, LOC123156775, LOC123164744, LOC123185718, TraesCS1D03G0425700, TraesCS2D03G0841600

MapMan bin: RNA biosynthesis > transcriptional regulation > transcription factor (LIM)
Identifier: 15.5.39
Parent bin: RNA biosynthesis > transcriptional regulation
